Pathway: Arginine and proline metabolism - Harmonia axyridis (harlequin ladybird)
KEGG pathway haxr00330
Organism: Harmonia axyridis (harlequin ladybird) (Eukaryotes > Animals > Insects > Coleoptera)
The steps and any description are KEGG's general ones. This genome's genes are matched to them by orthology.
Only part of this genome's gene assignments is listed here.
Class: Metabolism > Amino acid metabolism

GABA biosynthesis, eukaryotes, putrescine => GABA (module M00135, complete in this genome):
1. Putrescine => N-Acetylputrescine. Reaction R01156.
2. N-Acetylputrescine => N4-Acetylaminobutanal. N-Acetylputrescine + H2O + Oxygen <=> N4-Acetylaminobutanal + Ammonia + Hydrogen peroxide (R04025, EC 1.4.3.4). Catalysed by monoamine oxidase: 123681865.
3. N4-Acetylaminobutanal => 4-Acetamidobutanoate. N4-Acetylaminobutanal + NAD+ + H2O <=> 4-Acetamidobutanoate + NADH + H+ (R05050, EC 1.2.1.3). Catalysed by aldehyde dehydrogenase (NAD+): 123675514, 123681657, 123682976, 123687641; aldehyde dehydrogenase family 7 member A1: Aldh7A1 (123675987).
4. 4-Acetamidobutanoate => 4-Aminobutanoate. Reaction R01987.

Proline biosynthesis, glutamate => proline (module M00015, complete in this genome):
1. L-Glutamate => L-Glutamyl 5-phosphate. ATP + L-Glutamate <=> ADP + L-Glutamyl 5-phosphate (R00239, EC 2.7.2.11). Catalysed by delta-1-pyrroline-5-carboxylate synthetase: 123676821.
2. L-Glutamyl 5-phosphate => L-Glutamate 5-semialdehyde. L-Glutamate 5-semialdehyde + Orthophosphate + NADP+ <=> L-Glutamyl 5-phosphate + NADPH + H+ (R03313, EC 1.2.1.41). Catalysed by delta-1-pyrroline-5-carboxylate synthetase: 123676821.
3. L-Glutamate 5-semialdehyde <=> (S)-1-Pyrroline-5-carboxylate. L-Glutamate 5-semialdehyde <=> (S)-1-Pyrroline-5-carboxylate + H2O (R03314). Non-enzymatic.
4. (S)-1-Pyrroline-5-carboxylate <=> L-Proline. Reaction R01251.

Proline degradation, proline => glutamate (module M00970, complete in this genome):
1. L-Proline => (S)-1-Pyrroline-5-carboxylate. L-Proline + Quinone <=> (S)-1-Pyrroline-5-carboxylate + Hydroquinone (R01253, EC 1.5.5.2). Catalysed by proline dehydrogenase: slgA (123674579).
2. (S)-1-Pyrroline-5-carboxylate <=> L-Glutamate 5-semialdehyde. L-Glutamate 5-semialdehyde <=> (S)-1-Pyrroline-5-carboxylate + H2O (R03314). Non-enzymatic.
3. L-Glutamate 5-semialdehyde => L-Glutamate. L-Glutamate 5-semialdehyde + NADP+ + H2O <=> L-Glutamate + NADPH + H+ (R13148, EC 1.2.1.88). Catalysed by 1-pyrroline-5-carboxylate dehydrogenase: P5CDh1 (123677016).

Polyamine biosynthesis, arginine => agmatine => putrescine => spermidine (module M00133, partly present):
1. L-Arginine => Agmatine. Reaction R00566.
2. Agmatine => Putrescine. Reaction R01157.
3. New starting compound: S-Adenosyl-L-methionine => S-Adenosylmethioninamine. S-Adenosyl-L-methionine + H+ <=> S-Adenosylmethioninamine + CO2 (R00178, EC 4.1.1.50). Catalysed by S-adenosylmethionine decarboxylase: 123681616.
4. S-Adenosylmethioninamine + Putrescine => Spermidine. S-Adenosylmethioninamine + Putrescine <=> 5'-Methylthioadenosine + Spermidine (R01920, EC 2.5.1.16). Catalysed by spermidine synthase: 123676371.

Further reactions:
  L-Ornithine <=> L-Glutamate 5-semialdehyde. L-Ornithine + 2-Oxoglutarate <=> L-Glutamate 5-semialdehyde + L-Glutamate (R00667, EC 2.6.1.13). Catalysed by ornithine--oxo-acid transaminase: Oat (123676033).
  L-Ornithine => Putrescine. L-Ornithine <=> Putrescine + CO2 (R00670, EC 4.1.1.17). Catalysed by ornithine decarboxylase: 123675280.
  L-Arginine => L-Arginine phosphate. ATP + L-Arginine <=> ADP + L-Arginine phosphate (R00554, EC 2.7.3.3). Catalysed by arginine kinase: 123673022.
  L-Arginine => N(omega)-Hydroxyarginine. L-Arginine + Oxygen + NADPH + H+ <=> N(omega)-Hydroxyarginine + NADP+ + H2O (R00558, EC 1.14.13.39). Catalysed by nitric-oxide synthase, brain: Nos (123680417).
  N(omega)-Hydroxyarginine => Nitric oxide. NADPH + 2 N(omega)-Hydroxyarginine + 2 Oxygen + H+ <=> NADP+ + 2 Nitric oxide + 2 L-Citrulline + 2 H2O (R00111, EC 1.14.13.39). Catalysed by nitric-oxide synthase, brain: Nos.
  4-Aminobutanoate => Homocarnosine. Homocarnosine + H2O <=> 4-Aminobutanoate + L-Histidine (R01992, EC 3.4.13.18). Catalysed by cytosolic nonspecific dipeptidase: 123680440.
  4-Aminobutyraldehyde => 4-Aminobutanoate. 4-Aminobutyraldehyde + NADP+ + H2O <=> 4-Aminobutanoate + NADPH + H+ (R01986, EC 1.2.1.3). Catalysed by aldehyde dehydrogenase (NAD+): 123675514, 123681657, 123682976, 123687641; aldehyde dehydrogenase family 7 member A1: Aldh7A1.
  4-Aminobutyraldehyde => 4-Aminobutanoate. 4-Aminobutyraldehyde + NAD+ + H2O <=> 4-Aminobutanoate + NADH + H+ (R02549, EC 1.2.1.3). Catalysed by aldehyde dehydrogenase (NAD+): 123675514, 123681657, 123682976, 123687641; aldehyde dehydrogenase family 7 member A1: Aldh7A1.
  Putrescine => N-Acetylputrescine. Acetyl-CoA + Putrescine <=> CoA + N-Acetylputrescine (R01154, EC 2.3.1.57). Catalysed by diamine N-acetyltransferase: 123677388.
  S-Adenosylmethioninamine + Spermidine => Spermine. S-Adenosylmethioninamine + Spermidine <=> 5'-Methylthioadenosine + Spermine (R02869, EC 2.5.1.22). Catalysed by spermine synthase: 123676954.
  Spermine => Spermidine. Spermine + Oxygen + H2O <=> Spermidine + 3-Aminopropanal + Hydrogen peroxide (R09076, EC 1.5.3.16). Catalysed by spermine oxidase: 123674497, 123684432.
  L-Glutamate 5-semialdehyde => L-Glutamate. L-Glutamate 5-semialdehyde + NAD+ + H2O <=> L-Glutamate + NADH + H+ (R00245, EC 1.2.1.88). Catalysed by 1-pyrroline-5-carboxylate dehydrogenase: P5CDh1.
  (S)-1-Pyrroline-5-carboxylate => L-Glutamate. (S)-1-Pyrroline-5-carboxylate + NAD+ + 2 H2O <=> L-Glutamate + NADH + H+ (R00707, EC 1.2.1.88). Catalysed by 1-pyrroline-5-carboxylate dehydrogenase: P5CDh1.
  L-4-Hydroxyglutamate semialdehyde => L-erythro-4-Hydroxyglutamate. L-erythro-4-Hydroxyglutamate + NADH + H+ <=> L-4-Hydroxyglutamate semialdehyde + NAD+ + H2O (R05051, EC 1.2.1.88). Catalysed by 1-pyrroline-5-carboxylate dehydrogenase: P5CDh1.
  L-erythro-4-Hydroxyglutamate => (4R)-4-Hydroxy-2-oxoglutarate. L-erythro-4-Hydroxyglutamate + 2-Oxoglutarate <=> (4R)-4-Hydroxy-2-oxoglutarate + L-Glutamate (R05052, EC 2.6.1.1). Catalysed by aspartate aminotransferase, cytoplasmic: Got1 (123678359); aspartate aminotransferase, mitochondrial: Got2 (123678453).
  L-1-Pyrroline-3-hydroxy-5-carboxylate => L-erythro-4-Hydroxyglutamate. L-1-Pyrroline-3-hydroxy-5-carboxylate + NAD+ + 2 H2O <=> L-erythro-4-Hydroxyglutamate + NADH + H+ (R04444, EC 1.2.1.88). Catalysed by 1-pyrroline-5-carboxylate dehydrogenase: P5CDh1.
  L-1-Pyrroline-3-hydroxy-5-carboxylate => L-erythro-4-Hydroxyglutamate. L-1-Pyrroline-3-hydroxy-5-carboxylate + NADP+ + 2 H2O <=> L-erythro-4-Hydroxyglutamate + NADPH + H+ (R04445, EC 1.2.1.88). Catalysed by 1-pyrroline-5-carboxylate dehydrogenase: P5CDh1.
  Peptide => L-Proline. Peptide + H2O <=> L-Proline + Peptide (R00135, EC 3.4.11.5). Catalysed by cytosol aminopeptidase: 123683311.

Modules complete in this genome:
  GABA biosynthesis, eukaryotes, putrescine => GABA (M00135)
  Proline biosynthesis, glutamate => proline (M00015)
  Proline degradation, proline => glutamate (M00970)
  Proline metabolism (M00972)
